7-cyano-7-deazaguanine biosynthesis in Acetobacter pomorum

Class: Purine metabolism. Proteins placed by automatic annotation (unreviewed entries).

Member: 6-carboxytetrahydropterin synthase (EC 4.1.2.50). Genes: CSR02_11650 (A0A2G4RAM8)
  7,8-dihydroneopterin 3'-triphosphate + H2O = 6-carboxy-5,6,7,8-tetrahydropterin + triphosphate + acetaldehyde + 2 H(+) [RHEA:27966]
Member: 7-carboxy-7-deazaguanine synthase (EC 4.3.99.3). Genes: queE (CSR02_11660, A0A2G4RAN7)
  6-carboxy-5,6,7,8-tetrahydropterin + H(+) = 7-carboxy-7-carbaguanine + NH4(+) [RHEA:27974]
Member: 7-cyano-7-deazaguanine synthase (EC 6.3.4.20). Genes: queC (CSR02_11655, A0A2G4RAU7)
  7-carboxy-7-carbaguanine + NH4(+) + 2 ATP = 7-cyano-7-carbaguanine + 2 AMP + 2 diphosphate + 2 H(+) [RHEA:27982]
